Organism: Neophocaena asiaeorientalis asiaeorientalis. Proteins placed by automatic annotation (unreviewed entries).

Member: 1-acylglycerophosphocholine O-acyltransferase (EC 2.3.1.23); 1-acylglycerol-3-phosphate O-acyltransferase (EC 2.3.1.51); 1-alkylglycerophosphocholine O-acetyltransferase (EC 2.3.1.67); plasmalogen synthase (EC 2.3.1.25). Genes: LPCAT2 (A0A341BMX6)
  a 1-acyl-sn-glycero-3-phosphocholine + an acyl-CoA = a 1,2-diacyl-sn-glycero-3-phosphocholine + CoA [RHEA:12937]
  1-hexadecanoyl-sn-glycero-3-phosphocholine + (9Z)-octadecenoyl-CoA = 1-hexadecanoyl-2-(9Z-octadecenoyl)-sn-glycero-3-phosphocholine + CoA [RHEA:35991]
  a 1-acyl-sn-glycero-3-phosphate + an acyl-CoA = a 1,2-diacyl-sn-glycero-3-phosphate + CoA [RHEA:19709]
  a 1-O-alkyl-sn-glycero-3-phosphocholine + acetyl-CoA = a 1-O-alkyl-2-acetyl-sn-glycero-3-phosphocholine + CoA [RHEA:18461]
  a 1-O-(1Z-alkenyl)-sn-glycero-3-phosphocholine + an acyl-CoA = a 1-O-(1Z-alkenyl)-2-acyl-sn-glycero-3-phosphocholine + CoA [RHEA:10344]
  1-hexadecanoyl-sn-glycero-3-phosphocholine + acetyl-CoA = 1-hexadecanoyl-2-acetyl-sn-glycero-3-phosphocholine + CoA [RHEA:37703]
  1-O-hexadecyl-sn-glycero-3-phosphocholine + acetyl-CoA = 1-O-hexadecyl-2-acetyl-sn-glycero-3-phosphocholine + CoA [RHEA:37719]
  1-hexadecanoyl-sn-glycero-3-phosphate + (9Z)-octadecenoyl-CoA = 1-hexadecanoyl-2-(9Z-octadecenoyl)-sn-glycero-3-phosphate + CoA [RHEA:33187]
  1-(9Z-octadecenoyl)-sn-glycero-3-phosphate + (9Z)-octadecenoyl-CoA = 1,2-di-(9Z-octadecenoyl)-sn-glycero-3-phosphate + CoA [RHEA:37131]
  a 1-O-(1Z-alkenyl)-sn-glycero-3-phosphocholine + acetyl-CoA = 1-O-(1Z)-alkenyl-2-acetyl-sn-glycero-3-phosphocholine + CoA [RHEA:37711]
  1-octadecanoyl-sn-glycero-3-phosphocholine + acetyl-CoA = 1-octadecanoyl-2-acetyl-sn-glycero-3-phosphocholine + CoA [RHEA:37707]
  1-(9Z-octadecenoyl)-sn-glycero-3-phosphate + hexadecanoyl-CoA = 1-(9Z)-octadecenoyl-2-hexadecanoyl-sn-glycero-3-phosphate + CoA [RHEA:37143]
  heptadecanoyl-CoA + 1-(9Z-octadecenoyl)-sn-glycero-3-phosphate = 1-(9Z)-octadecenoyl-2-heptadecanoyl-sn-glycero-3-phosphate + CoA [RHEA:37155]
  1-(9Z-octadecenoyl)-sn-glycero-3-phosphate + tetradecanoyl-CoA = 1-(9Z)-octadecenoyl-2-tetradecanoyl-sn-glycero-3-phosphate + CoA [RHEA:37171]
  pentadecanoyl-CoA + 1-(9Z-octadecenoyl)-sn-glycero-3-phosphate = 1-(9Z)-octadecenoyl-2-pentadecanoyl-sn-glycero-3-phosphate + CoA [RHEA:37175]
  1-heptadecanoyl-sn-glycero-3-phosphate + (9Z)-octadecenoyl-CoA = 1-heptadecanoyl-2-(9Z)-octadecenoyl-sn-glycero-3-phosphate + CoA [RHEA:37151]
  1-(9Z-octadecenoyl)-sn-glycero-3-phosphate + (9Z,12Z)-octadecadienoyl-CoA = 1-(9Z)-octadecenoyl-2-(9Z,12Z)-octadecadienoyl-sn-glycero-3-phosphate + CoA [RHEA:37159]
  1-octadecanoyl-sn-glycero-3-phosphate + (9Z)-octadecenoyl-CoA = 1-octadecanoyl-2-(9Z-octadecenoyl)-sn-glycero-3-phosphate + CoA [RHEA:37163]
  1-O-octadecyl-sn-glycero-3-phosphocholine + (5Z,8Z,11Z,14Z)-eicosatetraenoyl-CoA = 1-O-octadecyl-2-(5Z,8Z,11Z,14Z)-eicosatetraenoyl-sn-glycero-3-phosphocholine + CoA [RHEA:37747]
  1-O-octadecyl-sn-glycero-3-phosphocholine + acetyl-CoA = 1-O-octadecyl-2-acetyl-sn-glycero-3-phosphocholine + CoA [RHEA:37699]
  nonadecanoyl-CoA + 1-(9Z-octadecenoyl)-sn-glycero-3-phosphate = 1-(9Z)-octadecenoyl-2-nonadecanoyl-sn-glycero-3-phosphate + CoA [RHEA:37595]
Member: 1-acylglycerophosphocholine O-acyltransferase (EC 2.3.1.23); 1-acylglycerol-3-phosphate O-acyltransferase (EC 2.3.1.51); 1-alkylglycerophosphocholine O-acetyltransferase (EC 2.3.1.67); plasmalogen synthase (EC 2.3.1.25). Genes: LPCAT2 (A0A341BLK0)
  a 1-acyl-sn-glycero-3-phosphocholine + an acyl-CoA = a 1,2-diacyl-sn-glycero-3-phosphocholine + CoA [RHEA:12937]
  1-hexadecanoyl-sn-glycero-3-phosphocholine + (9Z)-octadecenoyl-CoA = 1-hexadecanoyl-2-(9Z-octadecenoyl)-sn-glycero-3-phosphocholine + CoA [RHEA:35991]
  a 1-acyl-sn-glycero-3-phosphate + an acyl-CoA = a 1,2-diacyl-sn-glycero-3-phosphate + CoA [RHEA:19709]
  a 1-O-alkyl-sn-glycero-3-phosphocholine + acetyl-CoA = a 1-O-alkyl-2-acetyl-sn-glycero-3-phosphocholine + CoA [RHEA:18461]
  1-hexadecanoyl-sn-glycero-3-phosphocholine + acetyl-CoA = 1-hexadecanoyl-2-acetyl-sn-glycero-3-phosphocholine + CoA [RHEA:37703]
  1-O-hexadecyl-sn-glycero-3-phosphocholine + acetyl-CoA = 1-O-hexadecyl-2-acetyl-sn-glycero-3-phosphocholine + CoA [RHEA:37719]
  a 1-O-(1Z-alkenyl)-sn-glycero-3-phosphocholine + an acyl-CoA = a 1-O-(1Z-alkenyl)-2-acyl-sn-glycero-3-phosphocholine + CoA [RHEA:10344]
  1-hexadecanoyl-sn-glycero-3-phosphate + (9Z)-octadecenoyl-CoA = 1-hexadecanoyl-2-(9Z-octadecenoyl)-sn-glycero-3-phosphate + CoA [RHEA:33187]
  1-(9Z-octadecenoyl)-sn-glycero-3-phosphate + (9Z)-octadecenoyl-CoA = 1,2-di-(9Z-octadecenoyl)-sn-glycero-3-phosphate + CoA [RHEA:37131]
  pentadecanoyl-CoA + 1-(9Z-octadecenoyl)-sn-glycero-3-phosphate = 1-(9Z)-octadecenoyl-2-pentadecanoyl-sn-glycero-3-phosphate + CoA [RHEA:37175]
  1-(9Z-octadecenoyl)-sn-glycero-3-phosphate + (9Z,12Z)-octadecadienoyl-CoA = 1-(9Z)-octadecenoyl-2-(9Z,12Z)-octadecadienoyl-sn-glycero-3-phosphate + CoA [RHEA:37159]
  1-O-octadecyl-sn-glycero-3-phosphocholine + (5Z,8Z,11Z,14Z)-eicosatetraenoyl-CoA = 1-O-octadecyl-2-(5Z,8Z,11Z,14Z)-eicosatetraenoyl-sn-glycero-3-phosphocholine + CoA [RHEA:37747]
  1-O-octadecyl-sn-glycero-3-phosphocholine + acetyl-CoA = 1-O-octadecyl-2-acetyl-sn-glycero-3-phosphocholine + CoA [RHEA:37699]
  nonadecanoyl-CoA + 1-(9Z-octadecenoyl)-sn-glycero-3-phosphate = 1-(9Z)-octadecenoyl-2-nonadecanoyl-sn-glycero-3-phosphate + CoA [RHEA:37595]
  a 1-O-(1Z-alkenyl)-sn-glycero-3-phosphocholine + acetyl-CoA = 1-O-(1Z)-alkenyl-2-acetyl-sn-glycero-3-phosphocholine + CoA [RHEA:37711]
  1-(9Z-octadecenoyl)-sn-glycero-3-phosphate + hexadecanoyl-CoA = 1-(9Z)-octadecenoyl-2-hexadecanoyl-sn-glycero-3-phosphate + CoA [RHEA:37143]
  heptadecanoyl-CoA + 1-(9Z-octadecenoyl)-sn-glycero-3-phosphate = 1-(9Z)-octadecenoyl-2-heptadecanoyl-sn-glycero-3-phosphate + CoA [RHEA:37155]
  1-octadecanoyl-sn-glycero-3-phosphocholine + acetyl-CoA = 1-octadecanoyl-2-acetyl-sn-glycero-3-phosphocholine + CoA [RHEA:37707]
  1-octadecanoyl-sn-glycero-3-phosphate + (9Z)-octadecenoyl-CoA = 1-octadecanoyl-2-(9Z-octadecenoyl)-sn-glycero-3-phosphate + CoA [RHEA:37163]
  1-(9Z-octadecenoyl)-sn-glycero-3-phosphate + tetradecanoyl-CoA = 1-(9Z)-octadecenoyl-2-tetradecanoyl-sn-glycero-3-phosphate + CoA [RHEA:37171]
  1-heptadecanoyl-sn-glycero-3-phosphate + (9Z)-octadecenoyl-CoA = 1-heptadecanoyl-2-(9Z)-octadecenoyl-sn-glycero-3-phosphate + CoA [RHEA:37151]
Member: 1-acylglycerophosphocholine O-acyltransferase (EC 2.3.1.23); 1-acylglycerol-3-phosphate O-acyltransferase (EC 2.3.1.51); 1-alkylglycerophosphocholine O-acetyltransferase (EC 2.3.1.67); plasmalogen synthase (EC 2.3.1.25). Genes: LPCAT1 (A0A341ACU1)
  a 1-acyl-sn-glycero-3-phosphocholine + an acyl-CoA = a 1,2-diacyl-sn-glycero-3-phosphocholine + CoA [RHEA:12937]
  1-hexadecanoyl-sn-glycero-3-phosphocholine + (9Z)-octadecenoyl-CoA = 1-hexadecanoyl-2-(9Z-octadecenoyl)-sn-glycero-3-phosphocholine + CoA [RHEA:35991]
  (9Z,12Z)-octadecadienoyl-CoA + 1-hexadecanoyl-sn-glycero-3-phosphocholine = 1-hexadecanoyl-2-(9Z,12Z-octadecadienoyl)-sn-glycero-3-phosphocholine + CoA [RHEA:35995]
  a 1-acyl-sn-glycero-3-phosphate + an acyl-CoA = a 1,2-diacyl-sn-glycero-3-phosphate + CoA [RHEA:19709]
  a 1-O-alkyl-sn-glycero-3-phosphocholine + acetyl-CoA = a 1-O-alkyl-2-acetyl-sn-glycero-3-phosphocholine + CoA [RHEA:18461]
  1-octadecanoyl-sn-glycero-3-phosphocholine + hexadecanoyl-CoA = 1-octadecanoyl-2-hexadecanoyl-sn-glycero-3-phosphocholine + CoA [RHEA:37527]
  1-(9Z-octadecenoyl)-sn-glycero-3-phosphocholine + hexadecanoyl-CoA = 1-(9Z-octadecenoyl)-2-hexadecanoyl-sn-glycero-3-phosphocholine + CoA [RHEA:37383]
  1-O-hexadecyl-sn-glycero-3-phosphocholine + acetyl-CoA = 1-O-hexadecyl-2-acetyl-sn-glycero-3-phosphocholine + CoA [RHEA:37719]
  1-hexadecanoyl-sn-glycero-3-phosphocholine + acetyl-CoA = 1-hexadecanoyl-2-acetyl-sn-glycero-3-phosphocholine + CoA [RHEA:37703]
  dodecanoyl-CoA + 1-hexadecanoyl-sn-glycero-3-phosphocholine = 1-hexadecanoyl-2-dodecanoyl-sn-glycero-3-phosphocholine + CoA [RHEA:37515]
  a 1-O-(1Z-alkenyl)-sn-glycero-3-phosphocholine + an acyl-CoA = a 1-O-(1Z-alkenyl)-2-acyl-sn-glycero-3-phosphocholine + CoA [RHEA:10344]
  1-hexadecanoyl-sn-glycero-3-phosphocholine + hexadecanoyl-CoA = 1,2-dihexadecanoyl-sn-glycero-3-phosphocholine + CoA [RHEA:35983]
  1-dodecanoyl-sn-glycero-3-phosphocholine + hexadecanoyl-CoA = 1-dodecanoyl-2-hexadecanoyl-sn-glycero-3-phosphocholine + CoA [RHEA:37511]
  1-tetradecanoyl-sn-glycero-3-phosphocholine + hexadecanoyl-CoA = 1-tetradecanoyl-2-hexadecanoyl-sn-glycero-3-phosphocholine + CoA [RHEA:37655]
  (4Z,7Z,10Z,13Z,16Z,19Z)-docosahexaenoyl-CoA + 1-hexadecanoyl-sn-glycero-3-phosphocholine = 1-hexadecanoyl-2-(4Z,7Z,10Z,13Z,16Z,19Z-docosahexaenoyl)-sn-glycero-3-phosphocholine + CoA [RHEA:37475]
  a 1-acyl-sn-glycero-3-phosphocholine + hexadecanoyl-CoA = 1-acyl-2-hexadecanoyl-sn-glycero-3-phosphocholine + CoA [RHEA:37803]
  1-acyl-sn-glycero-3-phospho-(1'-sn-glycerol) + an acyl-CoA = a 1,2-diacyl-sn-glycero-3-phospho-(1'-sn-glycerol) + CoA [RHEA:33203]
  a 1-O-(1Z-alkenyl)-sn-glycero-3-phosphocholine + hexadecanoyl-CoA = 1-O-(1Z)-alkenyl-2-hexadecanoyl-sn-glycero-3-phosphocholine + CoA [RHEA:37819]
  octanoyl-CoA + 1-hexadecanoyl-sn-glycero-3-phosphocholine = 1-hexadecanoyl-2-octanoyl-sn-glycero-3-phosphocholine + CoA [RHEA:37859]
  1-O-hexadecyl-sn-glycero-3-phosphocholine + hexadecanoyl-CoA = 1-O-hexadecyl-2-hexadecanoyl-sn-glycero-3-phosphocholine + CoA [RHEA:37811]
  1-eicosanoyl-sn-glycero-3-phosphocholine + hexadecanoyl-CoA = 1-eicosanoyl-2-hexadecanoyl-sn-glycero-3-phosphocholine + CoA [RHEA:37843]
  a 1-acyl-sn-glycero-3-phosphate + hexadecanoyl-CoA = 1-acyl-2-hexadecanoyl-sn-glycero-3-phosphate + CoA [RHEA:33315]
  1-acyl-sn-glycero-3-phospho-(1'-sn-glycerol) + hexadecanoyl-CoA = 1-acyl-2-hexadecanoyl-sn-glycero-3-phospho-(1'-sn-glycerol) + CoA [RHEA:37807]
  decanoyl-CoA + 1-hexadecanoyl-sn-glycero-3-phosphocholine = 1-hexadecanoyl-2-decanoyl-sn-glycero-3-phosphocholine + CoA [RHEA:37863]
  1-O-octadecyl-sn-glycero-3-phosphocholine + hexadecanoyl-CoA = 1-O-octadecyl-2-hexadecanoyl-sn-glycero-3-phosphocholine + CoA [RHEA:37839]
  tetradecanoyl-CoA + 1-hexadecanoyl-sn-glycero-3-phosphocholine = 1-hexadecanoyl-2-tetradecanoyl-sn-glycero-3-phosphocholine + CoA [RHEA:37867]
  eicosanoyl-CoA + 1-hexadecanoyl-sn-glycero-3-phosphocholine = 1-hexadecanoyl-2-eicosanoyl-sn-glycero-3-phosphocholine + CoA [RHEA:43264]
  1-hexadecanoyl-sn-glycero-3-phospho-(1'-sn-glycerol) + hexadecanoyl-CoA = 1,2-dihexadecanoyl-sn-glycero-3-phospho-(1'-sn-glycerol) + CoA [RHEA:35851]
  hexanoyl-CoA + 1-hexadecanoyl-sn-glycero-3-phosphocholine = 1-hexadecanoyl-2-hexanoyl-sn-glycero-3-phosphocholine + CoA [RHEA:37855]
Member: phosphatidate phosphatase (EC 3.1.3.4); diacylglycerol diphosphate phosphatase (EC 3.6.1.75). Genes: PLPP4 (A0A341CBM7)
  a 1,2-diacyl-sn-glycero-3-phosphate + H2O = a 1,2-diacyl-sn-glycerol + phosphate [RHEA:27429]
  1-(9Z-octadecenoyl)-sn-glycero-3-phosphate + H2O = 1-(9Z-octadecenoyl)-sn-glycerol + phosphate [RHEA:39835]
  a 1,2-diacyl-sn-glycerol 3-diphosphate + H2O = a 1,2-diacyl-sn-glycero-3-phosphate + phosphate + H(+) [RHEA:27449]
  1,2-dioctanoyl-sn-glycero-3-diphosphate + H2O = 1,2-dioctanoyl-sn-glycero-3-phosphate + phosphate + H(+) [RHEA:42856]
  1,2-dioctanoyl-sn-glycero-3-phosphate + H2O = 1,2-dioctanoyl-sn-glycerol + phosphate [RHEA:42860]
Member: phosphatidate phosphatase (EC 3.1.3.4); diacylglycerol diphosphate phosphatase (EC 3.6.1.75); 2-lysophosphatidate phosphatase (EC 3.1.3.106). Genes: PLPP1 (A0A341D560)
  a 1,2-diacyl-sn-glycero-3-phosphate + H2O = a 1,2-diacyl-sn-glycerol + phosphate [RHEA:27429]
  a monoacyl-sn-glycero-3-phosphate + H2O = a monoacylglycerol + phosphate [RHEA:46736]
  1,2-dihexadecanoyl-sn-glycero-3-phosphate + H2O = 1,2-dihexadecanoyl-sn-glycerol + phosphate [RHEA:43236]
  N-(9Z-octadecenoyl)-ethanolamine phosphate + H2O = N-(9Z-octadecenoyl) ethanolamine + phosphate [RHEA:62160]
  an N-acylsphing-4-enine 1-phosphate + H2O = an N-acylsphing-4-enine + phosphate [RHEA:33743]
  N-(octanoyl)-sphing-4-enine-1-phosphate + H2O = N-octanoylsphing-4-enine + phosphate [RHEA:62040]
  1,2-di-(9Z-octadecenoyl)-sn-glycero-3-phosphate + H2O = 1,2-di-(9Z-octadecenoyl)-sn-glycerol + phosphate [RHEA:43244]
  (9Z)-octadecenoyl-sn-glycero-3-phosphate + H2O = (9Z-octadecenoyl)-glycerol + phosphate [RHEA:50884]
  sphing-4-enine 1-phosphate + H2O = sphing-4-enine + phosphate [RHEA:27518]
  a 1,2-diacyl-sn-glycerol 3-diphosphate + H2O = a 1,2-diacyl-sn-glycero-3-phosphate + phosphate + H(+) [RHEA:27449]
  1-(9Z-octadecenoyl)-sn-glycero-3-phosphate + H2O = 1-(9Z-octadecenoyl)-sn-glycerol + phosphate [RHEA:39835]
  1-hexadecanoyl-2-(9Z-octadecenoyl)-sn-glycero-3-phosphate + H2O = 1-hexadecanoyl-2-(9Z-octadecenoyl)-sn-glycerol + phosphate [RHEA:41255]
  a 1-acyl-sn-glycero-3-phosphate + H2O = a 1-acyl-sn-glycerol + phosphate [RHEA:33155]
Member: phosphatidate phosphatase (EC 3.1.3.4); diacylglycerol diphosphate phosphatase (EC 3.6.1.75); 2-lysophosphatidate phosphatase (EC 3.1.3.106). Genes: PLPP1 (A0A341D2B2)
  a 1,2-diacyl-sn-glycero-3-phosphate + H2O = a 1,2-diacyl-sn-glycerol + phosphate [RHEA:27429]
  N-(octanoyl)-sphing-4-enine-1-phosphate + H2O = N-octanoylsphing-4-enine + phosphate [RHEA:62040]
  sphing-4-enine 1-phosphate + H2O = sphing-4-enine + phosphate [RHEA:27518]
  a monoacyl-sn-glycero-3-phosphate + H2O = a monoacylglycerol + phosphate [RHEA:46736]
  1,2-dihexadecanoyl-sn-glycero-3-phosphate + H2O = 1,2-dihexadecanoyl-sn-glycerol + phosphate [RHEA:43236]
  N-(9Z-octadecenoyl)-ethanolamine phosphate + H2O = N-(9Z-octadecenoyl) ethanolamine + phosphate [RHEA:62160]
  1,2-di-(9Z-octadecenoyl)-sn-glycero-3-phosphate + H2O = 1,2-di-(9Z-octadecenoyl)-sn-glycerol + phosphate [RHEA:43244]
  (9Z)-octadecenoyl-sn-glycero-3-phosphate + H2O = (9Z-octadecenoyl)-glycerol + phosphate [RHEA:50884]
  an N-acylsphing-4-enine 1-phosphate + H2O = an N-acylsphing-4-enine + phosphate [RHEA:33743]
  1-(9Z-octadecenoyl)-sn-glycero-3-phosphate + H2O = 1-(9Z-octadecenoyl)-sn-glycerol + phosphate [RHEA:39835]
  a 1,2-diacyl-sn-glycerol 3-diphosphate + H2O = a 1,2-diacyl-sn-glycero-3-phosphate + phosphate + H(+) [RHEA:27449]
  1-hexadecanoyl-2-(9Z-octadecenoyl)-sn-glycero-3-phosphate + H2O = 1-hexadecanoyl-2-(9Z-octadecenoyl)-sn-glycerol + phosphate [RHEA:41255]
  a 1-acyl-sn-glycero-3-phosphate + H2O = a 1-acyl-sn-glycerol + phosphate [RHEA:33155]
Other members. Genes: LOC112398849 (A0A341B9C8), PLPP5 (A0A341D1N3)

Pathway: phospholipid metabolism (lipid metabolism) in Neophocaena asiaeorientalis asiaeorientalis.
